Organism: Sphingomonas chungangi. Proteins placed by automatic annotation (unreviewed entries).

Sub-pathway: 2-hydroxy-3-oxobutyl phosphate from D-ribulose 5-phosphate
Step 1 of 1: 3,4-dihydroxy-2-butanone-4-phosphate synthase (EC 4.1.99.12). Genes: ribB (HZF05_07395, A0A838L5N3), ribB (HZF05_15170, A0A838LBB4)
  D-ribulose 5-phosphate = (2S)-2-hydroxy-3-oxobutyl phosphate + formate + H(+) [RHEA:18457]

Sub-pathway: 5-amino-6-(D-ribitylamino)uracil from GTP
Step 1 of 4: GTP cyclohydrolase II (EC 3.5.4.25). Genes: ribA (HZF05_15585, A0A838LA99)
  GTP + 4 H2O = 2,5-diamino-6-hydroxy-4-(5-phosphoribosylamino)-pyrimidine + formate + 2 phosphate + 3 H(+) [RHEA:23704]

Sub-pathway: riboflavin from 2-hydroxy-3-oxobutyl phosphate and 5-amino-6-(D-ribitylamino)uracil
Step 1 of 2: 6,7-dimethyl-8-ribityllumazine synthase (EC 2.5.1.78). Genes: ribH (HZF05_15175, A0A838L8S6)
  (2S)-2-hydroxy-3-oxobutyl phosphate + 5-amino-6-(D-ribitylamino)uracil = 6,7-dimethyl-8-(1-D-ribityl)lumazine + phosphate + 2 H2O + H(+) [RHEA:26152]

Not placed at a step:
Other members. Genes: HZF05_12070 (A0A838L6Q0), ribD (HZF05_15160, A0A838L8B6)

Pathway: riboflavin biosynthesis (cofactor biosynthesis) in Sphingomonas chungangi.
